# One carbon pool by folate - Roseivivax marinus
KEGG pathway rmh00670
Organism: Roseivivax marinus (Prokaryotes > Bacteria > Alphaproteobacteria > Roseivivax)
Projected from a reference pathway through KEGG orthologs, so not all of it need apply to this organism.
Class: Metabolism > Metabolism of cofactors and vitamins

Betaine biosynthesis, choline => betaine (module M00555, complete in this genome):
1) Choline => Betaine aldehyde. Choline + Acceptor <=> Betaine aldehyde + Reduced acceptor (R01025, EC 1.1.99.1). Catalysed by choline dehydrogenase: betA (LVO79_04950).
2) Betaine aldehyde => Betaine. Betaine aldehyde + NAD+ + H2O <=> Betaine + NADH + 2 H+ (R02565, EC 1.2.1.8). Catalysed by betaine-aldehyde dehydrogenase: betB (LVO79_04945), LVO79_19220. Alternatively: Betaine aldehyde + NADP+ + H2O <=> Betaine + NADPH + 2 H+ (R02566, EC 1.2.1.8). Catalysed by betaine-aldehyde dehydrogenase: betB, LVO79_19220.

C1-unit interconversion, prokaryotes (module M00140, partly present):
1) Tetrahydrofolate <=> 5,10-Methylenetetrahydrofolate. Reaction R00945. No gene is listed for this step.
2) 5,10-Methylenetetrahydrofolate <=> 5,10-Methenyltetrahydrofolate. 5,10-Methylenetetrahydrofolate + NADP+ <=> 5,10-Methenyltetrahydrofolate + NADPH (R01220, EC 1.5.1.5). Catalysed by methylenetetrahydrofolate dehydrogenase (NADP+) / methenyltetrahydrofolate cyclohydrolase: folD (LVO79_00220).
3) 5,10-Methenyltetrahydrofolate <=> 10-Formyltetrahydrofolate. 5,10-Methenyltetrahydrofolate + H2O <=> 10-Formyltetrahydrofolate + H+ (R01655, EC 3.5.4.9). Catalysed by methylenetetrahydrofolate dehydrogenase (NADP+) / methenyltetrahydrofolate cyclohydrolase: folD.
4) 10-Formyltetrahydrofolate <=> Tetrahydrofolate. Tetrahydrofolate + Formate + ATP <=> ADP + Orthophosphate + 10-Formyltetrahydrofolate (R00943, EC 6.3.4.3). Catalysed by formate--tetrahydrofolate ligase: LVO79_00225.

Methionine degradation (module M00035, partly present):
1) L-Methionine => S-Adenosyl-L-methionine. Orthophosphate + Diphosphate + S-Adenosyl-L-methionine <=> ATP + L-Methionine + H2O (R00177, EC 2.5.1.6). Catalysed by S-adenosylmethionine synthetase: metK (LVO79_02280).
2) S-Adenosyl-L-methionine => S-Adenosyl-L-homocysteine. Reaction R04858. No gene is listed for this step.
3) S-Adenosyl-L-homocysteine => L-Homocysteine. S-Adenosyl-L-homocysteine + H2O <=> Adenosine + L-Homocysteine (R00192, EC 3.13.2.1). Catalysed by adenosylhomocysteinase: ahcY (LVO79_16625).
4) L-Serine + L-Homocysteine => L-Cystathionine. Reaction R01290. No gene is listed for this step.

Further reactions:
  N,N-Dimethylglycine => Sarcosine. N,N-Dimethylglycine + Tetrahydrofolate + Electron-transferring flavoprotein <=> Sarcosine + 5,10-Methylenetetrahydrofolate + Reduced electron-transferring flavoprotein (R01565, EC 1.5.8.4). Catalysed by dimethylglycine dehydrogenase: LVO79_13600.
  5,10-Methylenetetrahydrofolate <=> Tetrahydrofolate. 5,10-Methylenetetrahydrofolate + dUMP + NADPH + H+ <=> Tetrahydrofolate + dTMP + NADP+ (R06613, EC 2.1.1.148). Catalysed by thymidylate synthase (FAD): thyX (LVO79_02145).
  5,10-Methylenetetrahydrofolate => 5-Methyltetrahydrofolate. 5-Methyltetrahydrofolate + NAD+ <=> 5,10-Methylenetetrahydrofolate + NADH + H+ (R07168, EC 1.5.1.54). Catalysed by methylenetetrahydrofolate reductase (NADH): LVO79_11260, metF (LVO79_12085).
  Folinic acid => 5,10-Methenyltetrahydrofolate. ATP + Folinic acid + H+ <=> ADP + Orthophosphate + 5,10-Methenyltetrahydrofolate (R02301, EC 6.3.3.2). Catalysed by 5-formyltetrahydrofolate cyclo-ligase: LVO79_04665.
  5,10-Methenyltetrahydrofolate => Tetrahydrofolate. 5'-Phosphoribosylglycinamide + 5,10-Methenyltetrahydrofolate + H2O <=> 5'-Phosphoribosyl-N-formylglycinamide + Tetrahydrofolate (R04326, EC 2.1.2.2). Catalysed by phosphoribosylglycinamide formyltransferase 1: purN (LVO79_08680).
  10-Formyltetrahydrofolate => Tetrahydrofolate. 10-Formyltetrahydrofolate + H2O <=> Formate + Tetrahydrofolate (R00944, EC 3.5.1.10). Catalysed by formyltetrahydrofolate deformylase: purU (LVO79_14810).
  10-Formyltetrahydrofolate <=> Tetrahydrofolate. 10-Formyltetrahydrofolate + 5'-Phosphoribosylglycinamide <=> Tetrahydrofolate + 5'-Phosphoribosyl-N-formylglycinamide (R04325, EC 2.1.2.2). Catalysed by phosphoribosylglycinamide formyltransferase 1: purN.
  10-Formyltetrahydrofolate <=> Tetrahydrofolate. 10-Formyltetrahydrofolate + 1-(5'-Phosphoribosyl)-5-amino-4-imidazolecarboxamide <=> Tetrahydrofolate + 1-(5'-Phosphoribosyl)-5-formamido-4-imidazolecarboxamide (R04560, EC 2.1.2.3). Catalysed by phosphoribosylaminoimidazolecarboxamide formyltransferase / IMP cyclohydrolase: purH (LVO79_18045).

Other genes on the map:
  gcvP (LVO79_01395): aminomethyl-transferring glycine dehydrogenase [K00281; EC 1.4.4.2]
  lpdA (LVO79_00300): dihydrolipoyl dehydrogenase [K00382; EC 1.8.1.4]
  lpdA (LVO79_00995): dihydrolipoyl dehydrogenase [K00382; EC 1.8.1.4]
  gcvH (LVO79_01390): glycine cleavage system protein GcvH [K02437]

Modules complete in this genome:
  Betaine biosynthesis, choline => betaine (M00555)
